A KEGG organism pathway
Organism: Treponema phagedenis (Prokaryotes > Bacteria > Spirochaetota > Treponema)
Projected from a reference pathway through KEGG orthologs, so not all of it need apply to this organism.

Reactions
  Nicotinate D-ribonucleotide <=> Deamino-NAD+. ATP + Nicotinate D-ribonucleotide <=> Diphosphate + Deamino-NAD+ (R03005, EC 2.7.7.18). Catalysed by nicotinate-nucleotide adenylyltransferase: nadD (FUT81_06080).
  Deamino-NAD+ => NAD+. ATP + Deamino-NAD+ + L-Glutamine + H2O <=> AMP + Diphosphate + NAD+ + L-Glutamate (R00257, EC 6.3.5.1). Catalysed by NAD+ synthase (glutamine-hydrolysing): FUT81_04045.
  Nicotinate D-ribonucleotide <=> Nicotinate. Nicotinate D-ribonucleotide + Diphosphate + ADP + Orthophosphate <=> Nicotinate + 5-Phospho-alpha-D-ribose 1-diphosphate + ATP + H2O + H+ (R01724, EC 6.3.4.21). Catalysed by nicotinate phosphoribosyltransferase: FUT81_14360.
  Nicotinate D-ribonucleotide => Nicotinate D-ribonucleoside. Nicotinate D-ribonucleotide + H2O <=> Nicotinate D-ribonucleoside + Orthophosphate (R03346, EC 3.1.3.5). Catalysed by 5'/3'-nucleotidase: surE (FUT81_09930); 5'-nucleotidase / UDP-sugar diphosphatase: nadN (FUT81_02015), nadN (FUT81_02940).
  Nicotinate D-ribonucleoside <=> Nicotinate. Nicotinate D-ribonucleoside + Orthophosphate <=> Nicotinate + alpha-D-Ribose 1-phosphate + H+ (R02295, EC 2.4.2.1). Catalysed by purine-nucleoside phosphorylase: deoD (FUT81_05355).
  Nicotinamide D-ribonucleotide <=> NAD+. ATP + Nicotinamide D-ribonucleotide <=> Diphosphate + NAD+ (R00137, EC 2.7.7.18). Catalysed by nicotinate-nucleotide adenylyltransferase: nadD.
  NAD+ => NADP+. ATP + NAD+ <=> ADP + NADP+ (R00104, EC 2.7.1.23). Catalysed by NAD+ kinase: FUT81_09540.
  NAD+ => Nicotinamide. NAD+ + Histone N6-acetyl-L-lysine + H2O <=> Nicotinamide + Histone-L-lysine + O-Acetyl-ADP-ribose + H+ (R10633, EC 2.3.1.286). Catalysed by NAD-dependent protein deacetylase/lipoamidase: FUT81_06600.
  NAD+ => Nicotinamide. NAD+ + Protein N6-acetyl-L-lysine + H2O <=> Nicotinamide + Protein lysine + O-Acetyl-ADP-ribose + H+ (R10634, EC 2.3.1.286). Catalysed by NAD-dependent protein deacetylase/lipoamidase: FUT81_06600.
  Nicotinamide D-ribonucleotide => Nicotinate D-ribonucleotide. Nicotinamide D-ribonucleotide + H2O <=> Nicotinate D-ribonucleotide + Ammonia (R02322, EC 3.5.1.42). Catalysed by nicotinamide-nucleotide amidase: FUT81_11180.
  Nicotinamide D-ribonucleotide => Nicotinamide-beta-riboside. Nicotinamide D-ribonucleotide + H2O <=> Nicotinamide-beta-riboside + Orthophosphate (R02323, EC 3.1.3.5). Catalysed by 5'/3'-nucleotidase: surE; 5'-nucleotidase / UDP-sugar diphosphatase: nadN.
  Nicotinamide-beta-riboside <=> Nicotinamide. Nicotinamide-beta-riboside + Orthophosphate <=> Nicotinamide + alpha-D-Ribose 1-phosphate (R02294, EC 2.4.2.1). Catalysed by purine-nucleoside phosphorylase: deoD.

The pathway described above: Nicotinate and nicotinamide metabolism - Treponema phagedenis
KEGG pathway tphg00760
Class: Metabolism > Metabolism of cofactors and vitamins
